Organism: Pseudoclavibacter endophyticus. Proteins placed by automatic annotation (unreviewed entries).

Sub-pathway: 5-aminolevulinate from L-glutamyl-tRNA(Glu)
Step 1 of 2: glutamyl-tRNA reductase (EC 1.2.1.70). Genes: hemA (F8O04_00350, A0A6H9WR54)
  (S)-4-amino-5-oxopentanoate + tRNA(Glu) + NADP(+) = L-glutamyl-tRNA(Glu) + NADPH + H(+) [RHEA:12344]
Step 2 of 2: glutamate-1-semialdehyde 2,1-aminomutase (EC 5.4.3.8). Genes: hemL (F8O04_00405, A0A6H9WR63)
  (S)-4-amino-5-oxopentanoate = 5-aminolevulinate [RHEA:14265]

Sub-pathway: coproporphyrinogen-III from 5-aminolevulinate
Step 1 of 4: porphobilinogen synthase (EC 4.2.1.24). Genes: hemB (F8O04_00400, A0A6H9WHN2)
  2 5-aminolevulinate = porphobilinogen + 2 H2O + H(+) [RHEA:24064]
Step 3 of 4: uroporphyrinogen-III synthase (EC 4.2.1.75). Genes: F8O04_00395 (A0A6H9WCW9)
  hydroxymethylbilane = uroporphyrinogen III + H2O [RHEA:18965]
Step 4 of 4: uroporphyrinogen decarboxylase (EC 4.1.1.37). Genes: hemE (F8O04_00355, A0A6H9WPN8)
  uroporphyrinogen III + 4 H(+) = coproporphyrinogen III + 4 CO2 [RHEA:19865]

Pathway: protoporphyrin-IX biosynthesis (porphyrin-containing compound metabolism) in Pseudoclavibacter endophyticus.
